# Butanoate metabolism - Mesorhizobium sp. WSM1497
KEGG pathway mesw00650
Organism: Mesorhizobium sp. WSM1497 (Prokaryotes > Bacteria > Alphaproteobacteria > Mesorhizobium)
Derived from the reference map by orthology, which does not show that the pathway is active here.
Class: Metabolism > Carbohydrate metabolism

[GABA (gamma-Aminobutyrate) shunt (module M00027, partly present)]
(1) L-Glutamate => 4-Aminobutanoate. Reaction R00261. No gene is listed for this step.
(2) 4-Aminobutanoate <=> Succinate semialdehyde. 4-Aminobutanoate + 2-Oxoglutarate <=> Succinate semialdehyde + L-Glutamate (R01648, EC 2.6.1.19). Catalysed by 4-aminobutyrate aminotransferase: A9K65_000220. Alternatively: 4-Aminobutanoate + Pyruvate <=> Succinate semialdehyde + L-Alanine (R10178, EC 2.6.1.96). Catalysed by 4-aminobutyrate---pyruvate transaminase: A9K65_029540.
(3) Succinate semialdehyde => Succinate. Succinate semialdehyde + NAD+ + H2O <=> Succinate + NADH + H+ (R00713, EC 1.2.1.16). Catalysed by succinate-semialdehyde dehydrogenase / glutarate-semialdehyde dehydrogenase: gabD (A9K65_018510), gabD (A9K65_020965), A9K65_029410, gabD (A9K65_030785), A9K65_030860. Alternatively: Succinate semialdehyde + NADP+ + H2O <=> Succinate + NADPH + H+ (R00714, EC 1.2.1.16, 1.2.1.79). Catalysed by succinate-semialdehyde dehydrogenase / glutarate-semialdehyde dehydrogenase: gabD, A9K65_029410, A9K65_030860.

[Ketone body biosynthesis, acetyl-CoA => acetoacetate/3-hydroxybutyrate/acetone (module M00088, partly present)]
(1) Acetyl-CoA <=> Acetoacetyl-CoA. 2 Acetyl-CoA <=> CoA + Acetoacetyl-CoA (R00238, EC 2.3.1.9). Catalysed by acetyl-CoA C-acetyltransferase: A9K65_006835, A9K65_027060, A9K65_032195.
(2) Acetoacetyl-CoA + Acetyl-CoA => (S)-3-Hydroxy-3-methylglutaryl-CoA. Reaction R01978. No gene is listed for this step.
(3) (S)-3-Hydroxy-3-methylglutaryl-CoA => Acetoacetate + Acetyl-CoA. Reaction R01360. No gene is listed for this step.
(4) Acetoacetate <=> (R)-3-Hydroxybutanoate. (R)-3-Hydroxybutanoate + NAD+ <=> Acetoacetate + NADH + H+ (R01361, EC 1.1.1.30). Catalysed by 3-hydroxybutyrate dehydrogenase: A9K65_006855, A9K65_007495.
(5) From the product of step 3: Acetoacetate => Acetone. Acetoacetate <=> Acetone + CO2 (R01366, EC 4.1.1.4). Catalysed by acetoacetate decarboxylase: A9K65_007490.

[Further reactions]
Acetoacetate => Acetoacetyl-CoA. ATP + Acetoacetate + CoA <=> AMP + Diphosphate + Acetoacetyl-CoA (R01357, EC 6.2.1.16). Catalysed by acetoacetyl-CoA synthetase: A9K65_012700.
Succinate <=> Fumarate. Quinone + Succinate <=> Hydroquinone + Fumarate (R02164, EC 1.3.5.1). Catalysed by succinate dehydrogenase flavoprotein subunit: A9K65_005265; succinate dehydrogenase iron-sulfur subunit: A9K65_005270; succinate dehydrogenase cytochrome b subunit: A9K65_005255; succinate dehydrogenase membrane anchor subunit: A9K65_005260.
(R)-Malate <=> Pyruvate. (R)-Malate + NAD+ <=> Pyruvate + CO2 + NADH + H+ (R00215, EC 1.1.1.83). Catalysed by tartrate dehydrogenase/decarboxylase / D-malate dehydrogenase: A9K65_020940, A9K65_020970.
Pyruvate => (S)-2-Acetolactate. (S)-2-Acetolactate + CO2 <=> 2 Pyruvate (R00226, EC 2.2.1.6). Catalysed by acetolactate synthase I/II/III large subunit: A9K65_001575, A9K65_007745, A9K65_014155, A9K65_016880, A9K65_017390, A9K65_017550, A9K65_028725; acetolactate synthase I/III small subunit: A9K65_017555.
(R)-Acetoin <=> (R,R)-Butane-2,3-diol. (R,R)-Butane-2,3-diol + NAD+ <=> (R)-Acetoin + NADH + H+ (R02946, EC 1.1.1.4). Catalysed by meso-butanediol dehydrogenase / (S,S)-butanediol dehydrogenase / diacetyl reductase: A9K65_012790.
Diacetyl => (R)-Acetoin. (R)-Acetoin + NAD+ <=> Diacetyl + NADH + H+ (R02855, EC 1.1.1.303). Catalysed by meso-butanediol dehydrogenase / (S,S)-butanediol dehydrogenase / diacetyl reductase: A9K65_012790.
Diacetyl => (S)-Acetoin. Diacetyl + NADH + H+ <=> (S)-Acetoin + NAD+ (R09078, EC 1.1.1.304). Catalysed by meso-butanediol dehydrogenase / (S,S)-butanediol dehydrogenase / diacetyl reductase: A9K65_012790.
(S)-Acetoin <=> (S,S)-Butane-2,3-diol. (S,S)-Butane-2,3-diol + NAD+ <=> (S)-Acetoin + NADH + H+ (R03707, EC 1.1.1.76). Catalysed by meso-butanediol dehydrogenase / (S,S)-butanediol dehydrogenase / diacetyl reductase: A9K65_012790.
Crotonoyl-CoA <=> (S)-3-Hydroxybutanoyl-CoA. (S)-3-Hydroxybutanoyl-CoA <=> Crotonoyl-CoA + H2O (R03026, EC 4.2.1.150, 4.2.1.17). Catalysed by enoyl-CoA hydratase: A9K65_032375; short-chain-enoyl-CoA hydratase: A9K65_009720, A9K65_025685; 3-hydroxyacyl-CoA dehydrogenase / enoyl-CoA hydratase / 3-hydroxybutyryl-CoA epimerase: A9K65_032190.
(S)-3-Hydroxybutanoyl-CoA <=> Acetoacetyl-CoA. (S)-3-Hydroxybutanoyl-CoA + NAD+ <=> Acetoacetyl-CoA + NADH + H+ (R01975, EC 1.1.1.35). Catalysed by 3-hydroxyacyl-CoA dehydrogenase / enoyl-CoA hydratase / 3-hydroxybutyryl-CoA epimerase: A9K65_032190; 3-hydroxyacyl-CoA dehydrogenase: A9K65_005540.
(S)-3-Hydroxybutanoyl-CoA <=> Acetoacetyl-CoA. (S)-3-Hydroxybutanoyl-CoA + NADP+ <=> Acetoacetyl-CoA + NADPH + H+ (R01976, EC 1.1.1.157). Catalysed by 3-hydroxybutyryl-CoA dehydrogenase: A9K65_008045.
(S)-3-Hydroxybutanoyl-CoA <=> (R)-3-Hydroxybutanoyl-CoA (R03276, EC 5.1.2.3). Catalysed by 3-hydroxyacyl-CoA dehydrogenase / enoyl-CoA hydratase / 3-hydroxybutyryl-CoA epimerase: A9K65_032190.
(R)-3-Hydroxybutanoyl-CoA <=> Acetoacetyl-CoA. (R)-3-Hydroxybutanoyl-CoA + NADP+ <=> Acetoacetyl-CoA + NADPH + H+ (R01977, EC 1.1.1.36). Catalysed by acetoacetyl-CoA reductase: A9K65_006830.
(R)-3-Hydroxybutanoyl-CoA <=> Poly-beta-hydroxybutyrate. n (R)-3-Hydroxybutanoyl-CoA <=> Poly-beta-hydroxybutyrate + n CoA (R04254, EC 2.3.1.304). Catalysed by poly[(R)-3-hydroxyalkanoate] polymerase subunit PhaC: A9K65_023405.
Poly-beta-hydroxybutyrate <=> (R)-3-((R)-3-Hydroxybutanoyloxy)butanoate. Poly-beta-hydroxybutyrate + H2O <=> Poly[(R)-3-hydroxybutanoate]x + (R)-3-((R)-3-Hydroxybutanoyloxy)butanoate (R05118, EC 3.1.1.75). Catalysed by poly(3-hydroxybutyrate) depolymerase: A9K65_004415.
Maleic acid <=> Fumarate (R01087, EC 5.2.1.1). Catalysed by maleate isomerase: A9K65_013095, A9K65_023180.
2-Hydroxyglutarate <=> 2-Hydroxyglutaryl-CoA. Acetyl-CoA + 2-Hydroxyglutarate <=> Acetate + 2-Hydroxyglutaryl-CoA (R04000, EC 2.8.3.12). Catalysed by glutaconate CoA-transferase, subunit A: A9K65_005650; glutaconate CoA-transferase, subunit B: A9K65_005655.
meso-2,3-Butanediol <=> (R)-Acetoin. meso-2,3-Butanediol + NAD+ <=> (R)-Acetoin + NADH + H+ (R10505, EC 1.1.1.-). Catalysed by meso-butanediol dehydrogenase / (S,S)-butanediol dehydrogenase / diacetyl reductase: A9K65_012790.
